MapMan bin: Photosynthesis > photophosphorylation > photosystem II > photosynthetic acclimation > non-photochemical quenching (NPQ) > qH-type antenna quenching
Species: Carpinus fangiana
Database: MapMan bin assignment (PLAZA 5.0)
Identifier: 1.1.1.5.3.2
Parent bin: Photosynthesis > photophosphorylation > photosystem II > photosynthetic acclimation > non-photochemical quenching (NPQ)
Child terms with annotated genes: Photosynthesis > photophosphorylation > photosystem II > photosynthetic acclimation > non-photochemical quenching (NPQ) > qH-type antenna quenching > NPQ-regulatory protein (SOQ1) (1); Photosynthesis > photophosphorylation > photosystem II > photosynthetic acclimation > non-photochemical quenching (NPQ) > qH-type antenna quenching > NPQ-regulatory protein (ROQH1) (1)

Photosynthesis > photophosphorylation > photosystem II > photosynthetic acclimation > non-photochemical quenching (NPQ) > qH-type antenna quenching > NPQ-regulatory protein (SOQ1) (1):
Cfa006727

Photosynthesis > photophosphorylation > photosystem II > photosynthetic acclimation > non-photochemical quenching (NPQ) > qH-type antenna quenching > NPQ-regulatory protein (ROQH1) (1):
Cfa009833
